Glycerolipid metabolism in Anaerostipes hominis (ex Lee et al. 2021)
Subsystem of 2025494.3 (emmamglass/ProbioticsAndWomensHealth), a genome-scale metabolic model of Anaerostipes hominis (ex Lee et al. 2021). It holds 8 reactions and 16 genes.
The model file names no subsystems; reactions are grouped by the subsystem or pathway that their identifiers have in BiGG, VMH, KEGG or MetaCyc, so a group may be only a fragment of its pathway.
Identifiers like acac:EYQ97_10470 are KEGG genes, often of other species, which seem to stand in for this genome's matching genes.

1. Digalactosyl-diacylglycerol galactohydrolase (rxn15469_c), EC 3.2.1.22
   2,3-Di-O-acyl-1-O-(6-O-alpha-D-galactosyl-beta-D-galactosyl)-D- glycerol + H2O <=> MGDG + alpha-D-Galactose  (cytosol)
   Genes: acac:EYQ97_10470 or lcy:LC20004_10345

2. Phosphatidylglycerol:Membrane-Derived-Oligosaccharide-D-Glucose Glycerophosphotransferase (rxn06850_c), EC 2.7.8.20
   Phosphatidylglycerol + Diglucosyl-diacylglycerol <=> Glycerophosphoglycoglycerolipid + 1,2-Diacyl-sn-glycerol  (cytosol)
   Genes: plut:EI981_19540 or cce:Ccel_3207 or pmat:BBI11_05150 or orn:DV701_17895

3. ATP:1,2-diacylglycerol 3-phosphotransferase (rxn06139_c), EC 2.7.1.107
   ATP + 1,2-Diacyl-sn-glycerol <=> ADP + H+ + 1,2-diacyl-sn-glycerol 3-phosphate  (cytosol)
   Genes: acac:EYQ97_14005 or ppla:BBI15_01985 or apr:Apre_0330

4. D-Glyceraldehyde:Nad+ Oxidoreductase (rxn32139_c), EC 1.2.1.3
   H2O + NAD + D-Glyceraldehyde => NADH + 2 H+ + Glycerate  (cytosol)
   Genes: acac:EYQ97_08690

5. Monoacylglycerol Acylhydrolase (rxn15667_c), EC 3.1.1.23, 3.1.1.79
   Glyceride + H2O <=> Carboxylic acid + H+ + Glycerol  (cytosol)
   Genes: snl:BJD96_10735 or csq:CSCA_1673

6. ATP:glycerol 3-phosphotransferase (rxn00615_c), EC 2.7.1.30
   ATP + Glycerol <=> Glycerol-3-phosphate + ADP + H+  (cytosol)
   Genes: acac:EYQ97_14275

7. Glycerol:Nad+ 2-Oxidoreductase (rxn00762_c), EC 1.1.1.6
   NAD + Glycerol <=> NADH + H+ + Glycerone  (cytosol)
   Genes: acac:EYQ97_15455 or acac:EYQ97_16665

8. propane-1,3-diol:NAD+ 1-oxidoreductase (rxn02235_c), EC 1.1.1.202
   1,3-Propanediol + NAD <=> 3-Hydroxypropanal + NADH + H+  (cytosol)
   Genes: bce:BC2176

Genes: acac:EYQ97_10470, lcy:LC20004_10345, acac:EYQ97_14275, plut:EI981_19540, cce:Ccel_3207, pmat:BBI11_05150, orn:DV701_17895, acac:EYQ97_08690, acac:EYQ97_14005, ppla:BBI15_01985, apr:Apre_0330, snl:BJD96_10735, csq:CSCA_1673, acac:EYQ97_15455, acac:EYQ97_16665, bce:BC2176